Organism: Pannonibacter phragmitetus. Proteins placed by automatic annotation (unreviewed entries).

Member: ribonucleoside-diphosphate reductase (EC 1.17.4.1). Genes: APZ00_04965 (A0A0U3EKA8), APZ00_04970 (A0A0U3FU54)
  a 2'-deoxyribonucleoside 5'-diphosphate + [thioredoxin]-disulfide + H2O = a ribonucleoside 5'-diphosphate + [thioredoxin]-dithiol [RHEA:23252]

Pathway: DNA replication (genetic information processing) in Pannonibacter phragmitetus.
